Cobalamine/B12 biosynthesis in Caldivirga maquilingensis IC-167

Genome GCF_000018305.1 (Crenarchaeota); 10 of 24 orthologous groups present.

- CysG, Uroporphyrinogen-III C-methyltransferase (COG0007; EC 2.1.1.107): CMAQ_RS06740 (WP_012186359.1, 248 aa)
  uroporphyrinogen III + 2 S-adenosyl-L-methionine = precorrin-2 + 2 S-adenosyl-L-homocysteine + H(+)
- CobM, Precorrin-4 methylase (COG2875; EC 2.1.1.133;EC 2.1.1.271): CMAQ_RS06305 (WP_012186273.1, 213 aa)
  precorrin-4 + S-adenosyl-L-methionine = precorrin-5 + S-adenosyl-L-homocysteine; Co-precorrin-4 + S-adenosyl-L-methionine = Co-precorrin-5A + S-adenosyl-L-homocysteine + H(+)
- CobB, Cobyrinic acid a,c-diamide synthase (COG1797; EC 6.3.5.9;EC6.3.5.11): CMAQ_RS04105 (WP_012185858.1, 444 aa), CMAQ_RS06310 (WP_012186274.1, 457 aa)
  hydrogenobyrinate + 2 L-glutamine + 2 ATP + 2 H2O = hydrogenobyrinate a,c-diamide + 2 L-glutamate + 2 ADP + 2 phosphate + 2 H(+); cob(II)yrinate + 2 L-glutamine + 2 ATP + 2 H2O = cob(II)yrinate a,c diamide + 2 L-glutamate + 2 ADP + 2 phosphate + 2 H(+)
- BtuR, ATP:corrinoid adenosyltransferase (COG2109; EC 2.5.1.17): CMAQ_RS09645 (WP_048062811.1, 165 aa)
  (1) 2 cob(II)alamin + reduced [electron-transfer flavoprotein] + 2 ATP = 2 adenosylcob(III)alamin + 2 triphosphate + oxidized [electron-transfer flavoprotein] + 3 H(+). (2) 2 cob(II)yrinate a,c diamide + reduced [electron-transfer flavoprotein] + 2 ATP = 2 adenosylcob(III)yrinate a,c-diamide + 2 triphosphate + oxidized [electron-transfer flavoprotein] + 3 H(+)
- PduO, Cob(II)alamin adenosyltransferase (COG2096; EC 2.5.1.17): CMAQ_RS03220 (WP_012185693.1, 214 aa)
  (1) 2 cob(II)alamin + reduced [electron-transfer flavoprotein] + 2 ATP = 2 adenosylcob(III)alamin + 2 triphosphate + oxidized [electron-transfer flavoprotein] + 3 H(+). (2) 2 cob(II)yrinate a,c diamide + reduced [electron-transfer flavoprotein] + 2 ATP = 2 adenosylcob(III)yrinate a,c-diamide + 2 triphosphate + oxidized [electron-transfer flavoprotein] + 3 H(+)
- CobQ, Cobyric acid synthase (COG1492; EC 6.3.5.10): CMAQ_RS01285 (WP_012185319.1, 483 aa)
  adenosylcob(III)yrinate a,c-diamide + 4 L-glutamine + 4 ATP + 4 H2O = adenosylcob(III)yrate + 4 L-glutamate + 4 ADP + 4 phosphate + 4 H(+)
- CbiB, Cobalamin biosynthesis protein CobD/CbiB (COG1270; EC 6.3.1.10): CMAQ_RS03670 (WP_012185778.1, 320 aa)
  (1) (R)-1-aminopropan-2-yl phosphate + adenosylcob(III)yrate + ATP = adenosylcob(III)inamide phosphate + ADP + phosphate + H(+). (2) (R)-1-aminopropan-2-ol + adenosylcob(III)yrate + ATP = adenosylcob(III)inamide + ADP + phosphate + H(+)
- CobY, GTP:adenosylcobinamide-phosphate guanylyltransferase (COG2266; EC 2.7.7.62): CMAQ_RS08875 (WP_012186767.1, 177 aa)
  adenosylcob(III)inamide phosphate + GTP + H(+) = adenosylcob(III)inamide-GDP + diphosphate
- CobS, Cobalamin synthase CobS (adenosylcobinamide-GDP ribazoletransferase) (COG0368; EC 2.7.8.26): CMAQ_RS02615 (WP_083755277.1, 263 aa)
  (1) alpha-ribazole + adenosylcob(III)inamide-GDP = adenosylcob(III)alamin + GMP + H(+). (2) alpha-ribazole 5'-phosphate + adenosylcob(III)inamide-GDP = adenosylcob(III)alamin 5'-phosphate + GMP + H(+)
- CbiZ, Adenosylcobinamide hydrolase (COG1865; EC 3.5.1.90): CMAQ_RS07030 (WP_012186413.1, 213 aa)
  adenosylcob(III)inamide + H2O = (R)-1-aminopropan-2-ol + adenosylcob(III)yrate
Not found in this genome: CobF (COG2243), CobJ (COG1010), CobK (COG2099), CobL (COG2241), CobL (COG2242), CobH (COG2082), CobN (COG1429), CobT2 (COG4547), CobU (COG2087), CbiK (COG4822), SirB (COG2138), CbiG (COG2073), CbiD (COG1903), CobT (COG2038)
